Formaldehyde degradation in Caballeronia pedi

Class: One-carbon metabolism. Proteins placed by automatic annotation (unreviewed entries).

Sub-pathway: formate from formaldehyde (H(4)MPT route)
Step 3 of 5: methenyltetrahydromethanopterin cyclohydrolase (EC 3.5.4.27). Genes: mch (AWB80_08115, A0A158E3J3)
  5,10-methenyl-5,6,7,8-tetrahydromethanopterin + H2O = N(5)-formyl-5,6,7,8-tetrahydromethanopterin + H(+) [RHEA:19053]
Step 4 of 5: formylmethanofuran--tetrahydromethanopterin N-formyltransferase (EC 2.3.1.101). Genes: fhcD (AWB80_02486, A0A158APF3)
  N-formylmethanofuran + 5,6,7,8-tetrahydromethanopterin + H(+) = N(5)-formyl-5,6,7,8-tetrahydromethanopterin + methanofuran [RHEA:18061]
